# Phenylalanine metabolism - Clostridium sp. AWRP
KEGG pathway clos00360
Organism: Clostridium sp. AWRP (Prokaryotes > Bacteria > Clostridia > Clostridium)
The steps and any description are KEGG's general ones. This genome's genes are matched to them by orthology.
Class: Metabolism > Amino acid metabolism

[Reactions]
- trans-Cinnamate => Phenylpropanoate. Phenylpropanoate + NAD+ <=> trans-Cinnamate + NADH + H+ (R02252, EC 1.3.1.31). Catalysed by 2-enoate reductase: DMR38_15210, DMR38_16730.
- Phenylpyruvate <=> L-Phenylalanine. L-Phenylalanine + 2-Oxoglutarate <=> Phenylpyruvate + L-Glutamate (R00694, EC 2.6.1.1, 2.6.1.9). Catalysed by aspartate aminotransferase: DMR38_06755, DMR38_10925; histidinol-phosphate aminotransferase: DMR38_05935; aspartate aminotransferase: DMR38_01955.
- Phenylethyl alcohol <=> Phenylacetaldehyde. Phenylethyl alcohol + NAD+ <=> Phenylacetaldehyde + NADH + H+ (R02611, EC 1.1.1.90). Catalysed by aryl-alcohol dehydrogenase: DMR38_08170, DMR38_19235.
